MapMan bin: Nucleotide metabolism > purines > ribonucleotide (RN) anabolism > glycinamide RN synthetase (GARS)
Species: Gossypium hirsutum
Database: MapMan bin assignment (PLAZA 5.0)
Identifier: 6.1.1.2
Parent bin: Nucleotide metabolism > purines > ribonucleotide (RN) anabolism

Genes assigned to this bin (4):
- Gohir.D12G043400
- Gohir.A12G043800
- Gohir.A01G185000
- Gohir.D01G176200
